Pathway: O-Antigen nucleotide sugar biosynthesis - Cryptococcus deuterogattii
KEGG pathway cdeu00541
Organism: Cryptococcus deuterogattii (Eukaryotes > Fungi > Basidiomycetes > Tremellomycetes)
The steps and any description are KEGG's general ones. This genome's genes are matched to them by orthology.
Class: Metabolism > Glycan biosynthesis and metabolism

[Reactions]
* UDP-glucose => UDP-glucuronate. UDP-glucose + H2O + 2 NAD+ <=> UDP-glucuronate + 2 NADH + 2 H+ (R00286, EC 1.1.1.22). Catalysed by UDPglucose 6-dehydrogenase: CNBG_9511.
* D-Mannose 1-phosphate <=> GDP-mannose. GTP + D-Mannose 1-phosphate <=> Diphosphate + GDP-mannose (R00885, EC 2.7.7.13). Catalysed by mannose-1-phosphate guanylyltransferase: CNBG_2280, CNBG_3338.
* Ferricytochrome b5 => Ferrocytochrome b5. NADH + 2 Ferricytochrome b5 <=> NAD+ + 2 Ferrocytochrome b5 + H+ (R00100, EC 1.6.2.2). Catalysed by cytochrome-b5 reductase: CNBG_0354, CNBG_4399, CNBG_4753.
* D-Glucose 1-phosphate <=> UDP-glucose. UTP + D-Glucose 1-phosphate <=> Diphosphate + UDP-glucose (R00289, EC 2.7.7.9). Catalysed by UTP--glucose-1-phosphate uridylyltransferase: CNBG_3405.
* N-Acetyl-alpha-D-glucosamine 1-phosphate => UDP-N-acetyl-alpha-D-glucosamine. UTP + N-Acetyl-alpha-D-glucosamine 1-phosphate <=> Diphosphate + UDP-N-acetyl-alpha-D-glucosamine (R00416, EC 2.7.7.23). Catalysed by UDP-N-acetylglucosamine/UDP-N-acetylgalactosamine diphosphorylase: CNBG_1717.
